EMBL GEMs Bradyrhizobium erythrophlei GAS401: Membrane bioenergetics
Organism: Bradyrhizobium erythrophlei GAS401
3 reactions and 2 genes.
The model file names no subsystems; reactions are grouped by the subsystem or pathway that their identifiers have in BiGG, VMH, KEGG or MetaCyc, so a group may be only a fragment of its pathway.

1. FMN reductase  NADPH dependent
   FMN + H+ + NADPH -> NADP+ + Flavin mononucleotide reduced  (cytosol)
   Genes: WP_072818775.1

2. Menauinol oxidase  72 protons
   4 H+ [cytosol] + 0.5 O2 [cytosol] + Menaquinol 7 [cytosol] -> H2O [cytosol] + 4 H+ [extracellular space] + Menaquinone 7 [cytosol]

3. NADH dehydrogenase  Menaquinone 7  no proton
   H+ + NADH + Menaquinone 7 -> NAD+ + Menaquinol 7  (cytosol)
   Genes: WP_072817950.1